A KEGG organism pathway
Organism: Thermococcus aciditolerans (Prokaryotes > Archaea > Methanobacteriota > Thermococcus)
Derived from the reference map by orthology, which does not show that the pathway is active here.

## Reactions
- L-Selenocysteine => L-Alanine + Hydrogen selenide. L-Selenocysteine + Reduced acceptor <=> Hydrogen selenide + L-Alanine + Acceptor (R03599, EC 4.4.1.16). Catalysed by cysteine desulfurase / selenocysteine lyase: FPV09_05410.
- Selenate => Adenylyl selenate. ATP + Selenate <=> Diphosphate + Adenylyl selenate (R04929, EC 2.7.7.4). Catalysed by sulfate adenylyltransferase: sat (FPV09_07655).
- Se-Methyl-L-selenocysteine => Methaneselenol. Se-Methyl-L-selenocysteine + H2O <=> Pyruvate + Ammonia + Methaneselenol (R09366, EC 4.4.1.1). Catalysed by cystathionine gamma-lyase: FPV09_02435.
- L-Selenomethionine => Methaneselenol. L-Selenomethionine + H2O <=> Methaneselenol + Ammonia + 2-Oxobutanoate (R04770, EC 4.4.1.1). Catalysed by cystathionine gamma-lyase: FPV09_02435.
- L-Selenomethionine => Selenomethionyl-tRNA(Met). ATP + L-Selenomethionine + tRNA(Met) <=> AMP + Diphosphate + Selenomethionyl-tRNA(Met) (R04773, EC 6.1.1.10). Catalysed by methionyl-tRNA synthetase: metG (FPV09_03095).
- Selenite => Hydrogen selenide. Hydrogen selenide + 3 NADP+ + 3 H2O <=> Selenite + 3 NADPH + 5 H+ (R03596, EC 1.8.1.9). Catalysed by thioredoxin reductase (NADPH): trxB (FPV09_08700), FPV09_01470.
- Methylselenic acid => Methaneselenol. 2 NADPH + 2 H+ + Methylselenic acid <=> 2 NADP+ + 2 H2O + Methaneselenol (R09372, EC 1.8.1.9). Catalysed by thioredoxin reductase (NADPH): trxB, FPV09_01470.

The pathway described above: Selenocompound metabolism - Thermococcus aciditolerans
KEGG pathway them00450
Class: Metabolism > Metabolism of other amino acids
